MapMan bin: Protein homeostasis > proteolysis > cysteine-type peptidase activities > C15-class pyrrolidone-carboxylate peptidase
Species: Cenchrus purpureus
Database: MapMan bin assignment (PLAZA 5.0)
Identifier: 19.4.1.4
Parent bin: Protein homeostasis > proteolysis > cysteine-type peptidase activities

Genes assigned to this bin (3):
- GWHGAORA027650
- GWHGAORA027668
- GWHGAORA056085
